One subsystem of AGORA2 Prevotella bivia DSM 20514, a genome-scale metabolic model of Prevotella bivia DSM 20514, version 2.01: 11 reactions and 10 genes.
Reactions are grouped by the subsystem they have in other AGORA2 strains.

reaction | equation | compartment | EC | gene rule | PMID
acyl-carrier protein synthase | apoprotein + CoA -> acyl carrier protein + H+ + adenosine 3,5-bismonophosphate(4-) | cytoplasm | 2.7.8.7 | g.27853.CDS.2067 | -
pantothenate synthase | beta-alanine + ATP + (R)-Pantoate -> AMP + H+ + (R)-Pantothenate + Diphosphate | cytoplasm | 6.3.2.1 | 868129.3.386.peg | -
Pantothenate Kinase | ATP + (R)-Pantothenate -> D-4-Phosphopantothenate + ADP + H+ | cytoplasm | 2.7.1.33 | 868129.3.600_8.peg | -
Phosphopantothenate-Cysteine Ligase | D-4-Phosphopantothenate + ATP + L-cysteine -> N-((R)-4-Phosphopantothenoyl)-L-cysteine + AMP + H+ + Diphosphate | cytoplasm | 6.3.2.-, 6.3.2.5 | 868129.3.peg.770 | -
Phosphopantothenoylcysteine Decarboxylase | N-((R)-4-Phosphopantothenoyl)-L-cysteine + H+ -> CO2 + Pantetheine 4-phosphate | cytoplasm | 4.1.1.36 | 868129.3.770.peg | -
Phosphopantetheine Adenylyltransferase (Ec 2.7.7.3) | ATP + H+ + Pantetheine 4-phosphate -> Dephospho-CoA + Diphosphate | cytoplasm | - | 868129.3.1225_15.peg | -
Dephospho Coenzyme A Kinase | ATP + Dephospho-CoA -> ADP + CoA + H+ | cytoplasm | 2.7.1.24 | 868129.3.1612_12.peg | -
ATP:Pantothenate 4-Phosphotransferase | ATP + pantetheine <-> ADP + H+ + Pantetheine 4-phosphate | cytoplasm | 2.7.1.33 | 868129.3.600_8.peg | -
(R)-4-Phosphopantothenate:L-Cysteine Ligase Ec:6.3.2.5 | D-4-Phosphopantothenate + CTP + L-cysteine -> N-((R)-4-Phosphopantothenoyl)-L-cysteine + CMP + H+ + Diphosphate | cytoplasm | 6.3.2.5 | 868129.3.770.peg | -
2 dehydropantoate formaldehyde lyase 3 methyl 2 oxobutanoate forming | 2-Dehydropantoate <-> 3-methyl-2-oxobutanoate + formaldehyde | cytoplasm | - | g.27853.CDS.1558 or g.27853.CDS.500 | -
3-methyl-2-oxobutanoate hydroxymethyltransferase | 3-methyl-2-oxobutanoate + H2O + 5,10-Methylenetetrahydrofolate -> 2-Dehydropantoate + 5,6,7,8-Tetrahydrofolate | cytoplasm | 2.1.2.11 | 868129.3.375.peg | -

Genes: g.27853.CDS.1558, g.27853.CDS.500, g.27853.CDS.2067, 868129.3.1612_12.peg, 868129.3.375.peg, 868129.3.386.peg, 868129.3.600_8.peg, 868129.3.770.peg, 868129.3.peg.770, 868129.3.1225_15.peg

Subsystem: CoA synthesis